Organism: Cucumis sativus L.
Source: MapMan bin assignment (PLAZA 5.0)

Genes assigned to this bin (2):
- CsaV3_5G025460
- CsaV3_5G032000

MapMan bin: Chromatin organisation > post-translational histone modification > histone deacetylation > HD1 histone deacetylase family > class-I histone deacetylase activities > SNL-HDA19 histone deacetylase complex > key scaffold component SNL
Identifier: 12.3.2.1.1.2.2
Parent bin: Chromatin organisation > post-translational histone modification > histone deacetylation > HD1 histone deacetylase family > class-I histone deacetylase activities > SNL-HDA19 histone deacetylase complex
